One subsystem of EMBL GEMs Flavobacterium terrigena DSM 17934, a genome-scale metabolic model of Flavobacterium terrigena DSM 17934: 16 reactions and 8 genes.
The model file names no subsystems; reactions are grouped by the subsystem or pathway that their identifiers have in BiGG, VMH, KEGG or MetaCyc, so a group may be only a fragment of its pathway.

1. Lysine oxygenase, EC 1.13.12.2
   L-Lysine + O2 → CO2 + H+ + H2O + 5-Aminopentanamide  (cytosol)
   Genes: WP_091309050.1

2. APENTAMAH, EC 3.5.1.30
   H2O + 5-Aminopentanamide → 5-Aminopentanoate + Ammonia  (cytosol)
   Genes: WP_091310757.1

3. 5-aminopentanoate:2-oxoglutarate aminotransferase, EC 2.6.1.48
   2-Oxoglutarate + 5-Aminopentanoate ⇌ L-Glutamate + 5-Oxopentanoate  (cytosol)

4. 2 aminoadipate transaminase, EC 2.6.1.39
   L-Glutamate + 2 Oxoadipate ⇌ 2-Oxoglutarate + L 2 Aminoadipate  (cytosol)

5. Glutarate-semialdehyde:NAD+ oxidoreductase, EC 1.2.1.20
   H2O + Nicotinamide adenine dinucleotide + 5-Oxopentanoate → 2 H+ + Nicotinamide adenine dinucleotide - reduced + Glutarate  (cytosol)
   Genes: WP_091310371.1

6. Glutaryl-CoA synthetase, EC 6.2.1.6
   ATP + Coenzyme A + Glutarate → ADP + Phosphate + Glutaryl-CoA  (cytosol)
   Genes: WP_091313484.1

7. Glutaryl-CoA dehydrogenase (citosol), EC 1.3.99.7
   Flavin adenine dinucleotide oxidized + H+ + Glutaryl-CoA → Crotonoyl-CoA + CO2 + Flavin adenine dinucleotide reduced  (cytosol)
   Genes: WP_091313138.1

8. Lysine racemase, EC 5.1.1.9
   L-Lysine ⇌ D-Lysine  (cytosol)

9. D Lysinepyruvate aminotransferase
   Pyruvate + D-Lysine ⇌ D-Alanine + 6-Amino-2-oxohexanoate  (cytosol)

10. PPD2CSPp spontaneous cyclization reaction
   6-Amino-2-oxohexanoate ⇌ H2O + Delta1-Piperideine-2-carboxylate  (cytosol)

11. L PipecolateNADP 2 oxidoreductase, EC 1.5.1.21
   H+ + Nicotinamide adenine dinucleotide phosphate - reduced + Delta1-Piperideine-2-carboxylate → Nicotinamide adenine dinucleotide phosphate + L-Pipecolate  (cytosol)

12. L Pipecolateoxygen 1 6 oxidoreductase, EC 1.5.3.7
   O2 + L-Pipecolate → H+ + Hydrogen peroxide + 2,3,4,5-Tetrahydropyridine-2-carboxylate  (cytosol)

13. AAPSAS, EC 1.2.1.31, 1.4.1.18
   H+ + H2O + 2,3,4,5-Tetrahydropyridine-2-carboxylate ⇌ L 2 Aminoadipate 6 semialdehyde  (cytosol)

14. L-aminoadipate-semialdehyde dehydrogenase (NADH), EC 1.2.1.31
   H2O + Nicotinamide adenine dinucleotide + L 2 Aminoadipate 6 semialdehyde → 2 H+ + Nicotinamide adenine dinucleotide - reduced + L 2 Aminoadipate  (cytosol)
   Genes: WP_091312890.1

15. 2 Oxoadipatelipoamde 2 oxidoreductase decarboxylating and acceptor succinylating, EC 1.2.4.2
   H+ + 2 Oxoadipate + Lipoamide → CO2 + S-Glutaryldihydrolipoamide  (cytosol)
   Genes: WP_091316062.1

16. Glutaryl CoAdihydrolipoamide S succinyltransferase, EC 2.3.1.61
   Coenzyme A + S-Glutaryldihydrolipoamide → Dihydrolipoamide + Glutaryl-CoA  (cytosol)
   Genes: WP_091316060.1

Genes: WP_091312890.1, WP_091310757.1, WP_091313484.1, WP_091316060.1, WP_091313138.1, WP_091309050.1, WP_091316062.1, WP_091310371.1

Subsystem: Lysine metabolism